A KEGG organism pathway
Organism: Kaistella antarctica (Prokaryotes > Bacteria > Bacteroidota > Kaistella)
The steps and any description are KEGG's general ones. This genome's genes are matched to them by orthology.
Only part of this genome's gene assignments is listed here.

[Reactions]
* Succinate + Quinone => Fumarate + Hydroquinone. Quinone + Succinate <=> Hydroquinone + Fumarate (R02164, EC 1.3.5.1). Catalysed by succinate dehydrogenase flavoprotein subunit: frdA_1 (NCTC13489_01397), frdA_2 (NCTC13489_02582); succinate dehydrogenase iron-sulfur subunit: frdB_1 (NCTC13489_01398), frdB_2 (NCTC13489_02583).
* Ubiquinone + NADH + H+ => Ubiquinol + NAD+. Ubiquinone + NADH + H+ + 4 H+ <=> Ubiquinol + NAD+ + 4 H+ (R11945, EC 7.1.1.2). Catalysed by NADH-quinone oxidoreductase subunit A: ndhC (NCTC13489_01091); NADH-quinone oxidoreductase subunit B: nqo6 (NCTC13489_01092); NADH-quinone oxidoreductase subunit C: nqo5 (NCTC13489_01093); NADH-quinone oxidoreductase subunit D: nqo4 (NCTC13489_01094); NADH-quinone oxidoreductase subunit E: nqo2 (NCTC13489_01095); NADH-quinone oxidoreductase subunit F: nqo1 (NCTC13489_01096); NADH-quinone oxidoreductase subunit G: nqo3 (NCTC13489_01098); NADH-quinone oxidoreductase subunit H: nuoH (NCTC13489_01099); NADH-quinone oxidoreductase subunit I: nqo9 (NCTC13489_01100); NADH-quinone oxidoreductase subunit J: nuoJ (NCTC13489_01101); NADH-quinone oxidoreductase subunit K: nuoK (NCTC13489_01102); NADH-quinone oxidoreductase subunit L: nuoL (NCTC13489_01103); NADH-quinone oxidoreductase subunit M: nuoM (NCTC13489_01104).

[Other genes on the map]
* ctaDII (NCTC13489_01465): cytochrome c oxidase cbb3-type subunit I [K00404; EC 7.1.1.9]
* adhB (NCTC13489_01464): cytochrome c oxidase cbb3-type subunit II [K00405]
* ccoP (NCTC13489_02367): cytochrome c oxidase cbb3-type subunit III [K00406]
* ppk (NCTC13489_02713): polyphosphate kinase [K00937; EC 2.7.4.1]
* ppa (NCTC13489_00805): inorganic pyrophosphatase [K01507; EC 3.6.1.1]
* atpB (NCTC13489_00284): F-type H+-transporting ATPase subunit a [K02108]
* atpF (NCTC13489_00286): F-type H+-transporting ATPase subunit b [K02109]
* atpE (NCTC13489_00285): F-type H+-transporting ATPase subunit c [K02110]
* atpA (NCTC13489_00288): F-type H+/Na+-transporting ATPase subunit alpha [K02111; EC 7.1.2.2, 7.2.2.1]
* atpD (NCTC13489_00709): F-type H+/Na+-transporting ATPase subunit beta [K02112; EC 7.1.2.2, 7.2.2.1]
* atpH (NCTC13489_00287): F-type H+-transporting ATPase subunit delta [K02113]
* atpC (NCTC13489_00710): F-type H+-transporting ATPase subunit epsilon [K02114]
* atpG (NCTC13489_00289): F-type H+-transporting ATPase subunit gamma [K02115]
* NCTC13489_02724: Cytochrome c551 [K08738]

The pathway described above: Oxidative phosphorylation - Kaistella antarctica
KEGG pathway cant00190
Class: Metabolism > Energy metabolism

[Modules complete in this genome]
* Cytochrome c oxidase, cbb3-type (M00156)
* F-type ATPase, prokaryotes and chloroplasts (M00157)
